Organism: Roseburia hominis A2-183, genome GCF_000225345.1 (Clostridia); 6 of 11 orthologous groups of one pathway present.

- Cdd, Cytidine deaminase (COG0295; EC 3.5.4.5): RHOM_RS07790 (WP_044024919.1, 137 aa)
  (1) cytidine + H2O + H(+) = uridine + NH4(+). (2) 2'-deoxycytidine + H2O + H(+) = 2'-deoxyuridine + NH4(+)
- SsnA, Cytosine deaminase (COG0402; EC 3.5.4.1): RHOM_RS06520 (WP_014079492.1, 432 aa)
  cytosine + H2O + H(+) = uracil + NH4(+)
- Upp, Uracil phosphoribosyltransferase (COG0035; EC 2.4.2.9): RHOM_RS15620 (WP_014081242.1, 209 aa)
  UMP + diphosphate = 5-phospho-alpha-D-ribose 1-diphosphate + uracil
- Udk, Uridine kinase (COG0572; EC 2.7.1.48): RHOM_RS04870 (WP_014079154.1, 560 aa), RHOM_RS08425 (WP_014079876.1, 206 aa)
  (1) uridine + ATP = UMP + ADP + H(+). (2) cytidine + ATP = CMP + ADP + H(+)
- DeoA, Thymidine phosphorylase (COG0213; EC 2.4.2.4): RHOM_RS07590 (WP_014079707.1, 436 aa)
  thymidine + phosphate = 2-deoxy-alpha-D-ribose 1-phosphate + thymine
- Tdk, Thymidine kinase (COG1435; EC 2.7.1.21): RHOM_RS04260 (WP_014079036.1, 197 aa)
  thymidine + ATP = dTMP + ADP + H(+)
Not found in this genome: PyrR (COG2065), NrdB (COG0208), NrdA (COG0209), Udp (COG2820), URH1 (COG1957)

Pathway or system: Pyrimidine salvage.
